Organism: Rodentibacter ratti. Proteins placed by automatic annotation (unreviewed entries).

Sub-pathway: UDP-N-acetyl-alpha-D-glucosamine from N-acetyl-alpha-D-glucosamine 1-phosphate
Step 1 of 1: UDP-N-acetylglucosamine diphosphorylase (EC 2.7.7.23); glucosamine-1-phosphate N-acetyltransferase (EC 2.3.1.157). Genes: glmU (BKG92_02030, A0A1V3L1I6)
  N-acetyl-alpha-D-glucosamine 1-phosphate + UTP + H(+) = UDP-N-acetyl-alpha-D-glucosamine + diphosphate [RHEA:13509]
  alpha-D-glucosamine 1-phosphate + acetyl-CoA = N-acetyl-alpha-D-glucosamine 1-phosphate + CoA + H(+) [RHEA:13725]

Pathway: UDP-N-acetyl-alpha-D-glucosamine biosynthesis (nucleotide-sugar biosynthesis) in Rodentibacter ratti.
